Reactions with no subsystem in Escherichia coli ERR2221227
Subsystem of AGORA2 Escherichia coli ERR2221227, a genome-scale metabolic model of Escherichia coli ERR2221227, version 2.01. It holds 31 reactions and 13 genes.

1. ATP synthase (four protons for one ATP), periplasmatic
   ADP [cytosol] + 4 H+ [periplasm] + phosphate [cytosol] -> ATP [cytosol] + H2O [cytosol] + 3 H+ [cytosol]

2. cytochrome oxidase bd (ubiquinol-8: 2 protons), periplasmatic
   2 H+ [cytosol] + 0.5 O2 [cytosol] + Ubiquinol-8 [cytosol] -> H2O [cytosol] + 2 H+ [periplasm] + Ubiquinone-8 [cytosol]

3. formate dehydrogenase (quinone-8: 2 protons), periplasmatic
   Formate [cytosol] + 3 H+ [cytosol] + Ubiquinone-8 [cytosol] -> CO2 [cytosol] + 2 H+ [periplasm] + Ubiquinol-8 [cytosol]

4. FMNH2-dependent monooxygenase, EC 1.14.14.5
   Reduced FMN + Isethionic acid + O2 -> FMN + glycolaldehyde + H2O + H+ + Sulfite  (cytosol)
   Genes: ERR2221227.contigs.RAST.CDS.2782

5. FMNH2-dependent monooxygenase (methanesulfonate), EC 1.14.14.34, 1.14.14.5, 1.14.14.
   Reduced FMN + methanesulfonate + O2 -> formaldehyde + FMN + H2O + H+ + Sulfite  (cytosol)
   Genes: ERR2221227.contigs.RAST.CDS.2782

6. FMNH2-dependent monooxygenase (ethanesulfonate)
   ethanesulfonate + Reduced FMN + O2 -> Acetaldehyde + FMN + H2O + H+ + Sulfite  (cytosol)
   Genes: ERR2221227.contigs.RAST.CDS.2782

7. FMNH2-dependent monooxygenase (butanesulfonate), EC 1.14.14.5
   butanesulfonate + Reduced FMN + O2 -> Butanal + FMN + H2O + H+ + Sulfite  (cytosol)
   Genes: ERR2221227.contigs.RAST.CDS.2782

8. FMN-dependent monooxygenase (hexanesulfonate)
   Reduced FMN + hexanesulfonate + O2 -> FMN + H2O + H+ + hexanal + Sulfite  (cytosol)
   Genes: ERR2221227.contigs.RAST.CDS.2782

9. FMNH2-dependent monooxygenase (sulfoacetate)
   Reduced FMN + O2 + sulfoacetate -> FMN + glyoxylate + H2O + H+ + Sulfite  (cytosol)
   Genes: ERR2221227.contigs.RAST.CDS.2782

10. frdo, EC 1.18.1.2
   Reduced ferredoxin + NADP+ -> Oxidized ferredoxin + H+ + NADPH  (cytosol)
   Genes: ERR2221227.contigs.RAST.CDS.1365

11. hydrogen:ferredoxin oxidoreductase, EC 1.12.7.2
   Reduced ferredoxin -> Oxidized ferredoxin + Hydrogen  (cytosol)

12. hydrogenase (ubiquinone-8: 2 protons), periplasmatic
   Hydrogen [cytosol] + 2 H+ [cytosol] + Ubiquinone-8 [cytosol] -> 2 H+ [periplasm] + Ubiquinol-8 [cytosol]

13. Hydrogenase (menaquinone8: 2 protons), periplasmatic
   Hydrogen [cytosol] + 2 H+ [cytosol] + Menaquinone 8 [cytosol] -> 2 H+ [periplasm] + Menaquinol 8 [cytosol]

14. cytochrome oxidase bd (menaquinol-8: 2 protons), periplasmatic
   2 H+ [cytosol] + Menaquinol 8 [cytosol] + 0.5 O2 [cytosol] -> H2O [cytosol] + 2 H+ [periplasm] + Menaquinone 8 [cytosol]

15. NADH dehydrogenase (menaquinone-8 & 0 protons), EC 1.6.5.3
   H+ + Menaquinone 8 + NADH -> Menaquinol 8 + NAD+  (cytosol)
   Genes: ERR2221227.contigs.RAST.CDS.872

16. Dimethyl sulfoxide reductase (Menaquinol 8), EC 1.8.5.3
   Dimethyl sulfoxide + Menaquinol 8 -> Dimethyl sulfide + H2O + Menaquinone 8  (cytosol)
   Genes: ERR2221227.contigs.RAST.CDS.2819 and ERR2221227.contigs.RAST.CDS.2821 and ERR2221227.contigs.RAST.CDS.2820

17. bio1
   0.0030965 10-Formyltetrahydrofolate + 0.0030965 2-Demethylmenaquinone 8 + 0.0030965 5-Methyltetrahydrofolate + 0.0030965 acyl carrier protein + 0.025011 Peptidoglycan polymer (n subunits) + 0.0030965 Adenosylcobalamin + 0.42793 L-alanine + 0.0030965 S-Adenosyl-L-methionine + 0.2467 L-arginine + 0.20083 L-asparagine + 0.20083 L-aspartate + 40.1102 ATP + 0.0030965 calcium(2+) + 0.0030965 Chloride + 0.010648 cardiolipin (tetraoctadecanoyl, n-C18:0) + 0.010648 cardiolipin (14-methyl-hexadecanoyl, anteiso-C17) + 0.010648 cardiolipin (15-methyl-hexadecanoyl, iso-C17) + 0.0030965 CoA + 0.0030965 Co2+ + 0.025011 core oligosaccharide lipid A + 0.084104 CTP + 0.0030965 Cu2+ + 0.076147 L-cysteine + 0.015886 dATP + 0.016155 dCTP + 0.016155 dGTP + DNA replication + 0.02504 dTDP-L-rhamnose + 0.015886 dTTP + 0.0030965 FAD + 0.0030965 Fe2+ + 0.0030965 Fe3+ + 0.21909 L-glutamine + 0.21909 L-glutamate + 0.50987 Glycine + 0.0030965 Reduced glutathione + 0.13541 GTP + 35.5403 H2O + 0.079264 L-histidine + 0.2418 L-isoleucine + 0.0030965 potassium + 0.02504 KDO(2)-lipid IV(A) with laurate + 0.37539 L-leucine + 0.28544 L-lysine + 0.1278 L-methionine + 0.0030965 magnesium + 0.0030965 Mn2+ + 0.0030965 Menaquinone 8 + 0.0030965 NAD+ + 0.0030965 NADP+ + 0.010648 phosphatidylethanolamine (dioctadecanoyl, n-C18:0) + 0.010648 Phosphatidylethanolamine (14-methyl-hexadecanoyl, anteiso-C17) + 0.010648 Phosphatidylethanolamine (15-methyl-hexadecanoyl, iso-C17) + 0.010648 Phosphatidylglycerol (dioctadecanoyl, n-C18:0) + 0.010648 Phosphatidylglycerol (14-methyl-hexadecanoyl, anteiso-C17) + 0.010648 Phosphatidylglycerol (15-methyl-hexadecanoyl, iso-C17) + 0.15452 L-phenylalanine + 0.0030965 Protoheme + 0.18435 L-proline + Protein biosynthesis + 0.0030965 Putrescine + 0.0030965 Pyridoxal 5-phosphate + 0.0030965 Ubiquinone-8 + 0.0030965 Riboflavin + RNA transcription + 0.17946 L-serine + 0.0030965 Siroheme + 0.0030965 sulfate + 0.0030965 Spermidine + 0.0030965 5,6,7,8-Tetrahydrofolate + 0.0030965 Thiamine diphosphate + 0.21107 L-threonine + 0.047202 L-tryptophan + 0.12068 L-tyrosine + 0.025011 Undecaprenyl diphosphate + 0.090832 UTP + 0.35223 L-valine + 0.0030965 Zinc -> 0.025011 Peptidoglycan polymer (n-1 subunits) + 40 ADP + 0.0030965 apoprotein + Produced biomass + 0.0030965 Cobinamide + 0.0030965 5,6-Dimethylbenzimidazole + 40 H+ + 39.9969 phosphate + 0.4846 Diphosphate  (cytosol)

18. Nitrate reductase (Menaquinol-8), periplasmatic
   2 H+ [cytosol] + Menaquinol 8 [cytosol] + Nitrate [cytosol] -> H2O [cytosol] + 2 H+ [periplasm] + Menaquinone 8 [cytosol] + Nitrite [cytosol]

19. nitrite Reductase (NADH), EC 1.7.1.15
   5 H+ + 3 NADH + Nitrite -> 2 H2O + 3 NAD+ + Ammonium  (cytosol)
   Genes: unknown gene and ERR2221227.contigs.RAST.CDS.2148 and ERR2221227.contigs.RAST.CDS.2147

20. Nitrite reductase (NADP), EC 1.7.1.4
   5 H+ + 3 NADPH + Nitrite -> 2 H2O + 3 NADP+ + Ammonium  (cytosol)
   Genes: ERR2221227.contigs.RAST.CDS.2147 or ERR2221227.contigs.RAST.CDS.2148

21. Cytochrome c nitrite reductase, EC 1.7.2.2
   6 Ferricytochrome c + 2 H2O + Ammonium <-> 6 Ferrocytochrome C + 8 H+ + Nitrite  (cytosol)
   Genes: ERR2221227.contigs.RAST.CDS.1258

22. Trimethylamine N-oxide reductase (menaquinol 8), EC 1.6.6.9
   H+ + Menaquinol 8 + Trimethylamine N-oxide -> H2O + Menaquinone 8 + trimethylamine  (cytosol)
   Genes: ERR2221227.contigs.RAST.CDS.2820 and ERR2221227.contigs.RAST.CDS.2821 and ERR2221227.contigs.RAST.CDS.2819

23. Trimethylamine N-oxide reductase menaquinol 8 (extracellular) irreversible, periplasmatic
   H+ [periplasm] + Menaquinol 8 [cytosol] + Trimethylamine N-oxide [periplasm] -> H2O [periplasm] + Menaquinone 8 [cytosol] + trimethylamine [periplasm]

24. Trimethylamine N-oxide reductase demethylmenaquinol 8 (extracellular), periplasmatic
   2-Demethylmenaquinol 8 [cytosol] + H+ [periplasm] + Trimethylamine N-oxide [periplasm] <-> 2-Demethylmenaquinone 8 [cytosol] + H2O [periplasm] + trimethylamine [periplasm]

25. Hydrogenase (Demethylmenaquinone-8: 2 protons), EC 1.12.99.6
   2-Demethylmenaquinone 8 + Hydrogen -> 2-Demethylmenaquinol 8  (cytosol)
   Genes: (ERR2221227.contigs.RAST.CDS.1480 or ERR2221227.contigs.RAST.CDS.2751) and (ERR2221227.contigs.RAST.CDS.2750 or ERR2221227.contigs.RAST.CDS.1477)

26. Dimethyl sulfoxide reductase (Demethylmenaquinol 8), EC 1.8.5.3
   2-Demethylmenaquinol 8 + Dimethyl sulfoxide -> 2-Demethylmenaquinone 8 + Dimethyl sulfide + H2O  (cytosol)
   Genes: ERR2221227.contigs.RAST.CDS.2821 and ERR2221227.contigs.RAST.CDS.2819 and ERR2221227.contigs.RAST.CDS.2820

27. NADH dehydrogenase (demethylmenaquinone-8 & 0 protons), EC 1.6.5.3
   2-Demethylmenaquinone 8 + H+ + NADH -> 2-Demethylmenaquinol 8 + NAD+  (cytosol)
   Genes: ERR2221227.contigs.RAST.CDS.872

28. Trimethylamine N-oxide reductase (demethylmenaquinol 8), EC 1.6.6.9
   2-Demethylmenaquinol 8 + H+ + Trimethylamine N-oxide -> 2-Demethylmenaquinone 8 + H2O + trimethylamine  (cytosol)
   Genes: ERR2221227.contigs.RAST.CDS.2819 and ERR2221227.contigs.RAST.CDS.2821 and ERR2221227.contigs.RAST.CDS.2820

29. NADH dehydrogenase (ubiquinone-8 ), EC 1.6.5.3
   H+ + NADH + Ubiquinone-8 -> NAD+ + Ubiquinol-8  (cytosol)
   Genes: ERR2221227.contigs.RAST.CDS.872

30. NADH dehydrogenase (ubiquinone-8 & 3.5 protons), periplasmatic
   4.5 H+ [cytosol] + NADH [cytosol] + Ubiquinone-8 [cytosol] -> 3.5 H+ [periplasm] + NAD+ [cytosol] + Ubiquinol-8 [cytosol]

31. Nitrate reductase (Ubiquinol-8), periplasmatic
   2 H+ [cytosol] + Nitrate [cytosol] + Ubiquinol-8 [cytosol] -> H2O [cytosol] + 2 H+ [periplasm] + Nitrite [cytosol] + Ubiquinone-8 [cytosol]

Genes: ERR2221227.contigs.RAST.CDS.2819, ERR2221227.contigs.RAST.CDS.2821, ERR2221227.contigs.RAST.CDS.2820, ERR2221227.contigs.RAST.CDS.2782, ERR2221227.contigs.RAST.CDS.1365, ERR2221227.contigs.RAST.CDS.1480, ERR2221227.contigs.RAST.CDS.2751, ERR2221227.contigs.RAST.CDS.2750, ERR2221227.contigs.RAST.CDS.1477, ERR2221227.contigs.RAST.CDS.872, ERR2221227.contigs.RAST.CDS.2148, ERR2221227.contigs.RAST.CDS.2147, ERR2221227.contigs.RAST.CDS.1258